Ints13
Organism: Rattus norvegicus (translated from human by orthology)
Identifier: A0A8I5ZWB2

Regulation collected from pathway and interaction resources:
Foxp3 regulates transcription of Ints13 [HTRIdb; PMID 20554955]
Binding partners, no direction known: Ints14 [HINT, IntAct; PMID 26496610, 32647223, 33548203, 38570683]; Zfp655 [HPRD, SPIKE; PMID 16189514, 17145710]